Clusters of the STRING functional association network
Organism: Lactobacillus jensenii
Each line gives the genes, then the name.

APT14760.1, APT14761.1, APT14762.1, APT14763.1, APT14764.1 -> Mixed, incl. Enzyme binding, and Lysozyme-like domain superfamily
BUE77_RS00100, APT13904.1, APT14817.1, APT14818.1, APT14820.1, APT14821.1, APT15386.1, APT14822.1, APT14823.1, APT15158.1, APT15159.1 -> DNA modification
BUE77_RS00100, APT13904.1, APT14820.1, APT15158.1, APT15159.1 -> DNA modification
APT14776.1, APT14777.1, BUE77_RS04875, APT14779.1, APT14780.1, APT14781.1, APT14782.1, APT14783.1, APT15385.1, APT14784.1, APT14785.1, APT14786.1, APT14787.1, APT14788.1, APT14789.1, APT14790.1, APT14791.1, APT14792.1, APT14794.1, APT14795.1 -> Mostly uncharacterized, incl. Primosome complex, and Core-binding (CB) domain
APT14776.1, APT14777.1, BUE77_RS04875, APT14779.1, APT14780.1, APT14781.1, APT14782.1, APT14783.1, APT15385.1, APT14784.1, APT14785.1, APT14786.1, APT14787.1, APT14788.1, APT14789.1 -> Mixed, incl. Primosome complex, and Magnesium ion binding
BUE77_RS04875, APT14779.1, APT14780.1, APT14781.1, APT14782.1, APT14783.1, APT15385.1, APT14784.1 -> Mixed, incl. Primosome complex, and Magnesium ion binding
APT14785.1, APT14786.1, APT14787.1, APT14788.1, APT14789.1 -> Uncharacterized
APT14790.1, APT14791.1, APT14792.1, APT14794.1, APT14795.1 -> Mixed, incl. Core-binding (CB) domain, and SOS response
tyrS, lysS, leuS, APT14512.1, proS, hisS, aspS, topA, ileS, argS, serS -> aminoacyl-tRNA ligase activity
APT13902.1, APT13905.1, APT13906.1, APT13907.1, APT13908.1, APT13911.1, APT15354.1, BUE77_RS00160, APT15355.1, APT13914.1, APT13915.1, APT13916.1, APT13917.1, APT13918.1, APT13919.1, APT13920.1, APT13921.1, APT13922.1, APT15357.1, sdaAA, sdaAB, APT13967.1, APT13968.1, APT13969.1, APT13989.1, APT14020.1, APT14021.1, APT14022.1, APT14023.1, APT14796.1, APT14797.1, APT14798.1, APT14872.1, APT14873.1, APT14874.1, APT14875.1, APT14876.1, APT14988.1, APT14989.1, APT15011.1, APT15012.1, APT15026.1, APT15027.1, APT15101.1, APT15102.1 -> Mostly uncharacterized, incl. Toxin-antitoxin complex, and Metal cluster binding
APT13902.1, APT13905.1, APT13906.1, APT13911.1, APT15354.1, BUE77_RS00160, APT15355.1, APT13914.1, APT13915.1, APT13916.1, APT13917.1, APT13918.1, APT15357.1, sdaAA, sdaAB, APT13967.1, APT13968.1, APT13969.1, APT13989.1, APT14020.1, APT14021.1, APT14022.1, APT14023.1, APT14796.1, APT14797.1, APT14798.1, APT14872.1, APT14873.1, APT14874.1, APT14875.1, APT14876.1, APT14988.1, APT14989.1, APT15011.1, APT15012.1, APT15026.1, APT15027.1 -> Mostly uncharacterized, incl. Metal cluster binding, and Major facilitator superfamily
APT13902.1, APT13905.1, APT13906.1, APT13911.1, APT15354.1, BUE77_RS00160, APT15355.1, APT13914.1, APT13915.1, APT13916.1, APT13917.1, APT13918.1, APT13989.1, APT14020.1, APT14021.1, APT14022.1, APT14023.1, APT14796.1, APT14797.1, APT14798.1, APT14872.1, APT14873.1, APT14874.1, APT14875.1, APT14876.1, APT14988.1, APT14989.1, APT15026.1, APT15027.1 -> Mostly uncharacterized, incl. PemK-like, MazF-like toxin of type II toxin-antitoxin system, and Protein of unknown function (DUF4065)
APT13902.1, APT13905.1, APT13906.1, APT13911.1, APT15354.1, BUE77_RS00160, APT15355.1, APT13914.1, APT13915.1, APT13916.1, APT13917.1, APT13918.1, APT14020.1, APT14021.1, APT14022.1, APT14023.1, APT14796.1, APT14797.1, APT14798.1, APT14988.1, APT14989.1, APT15026.1, APT15027.1 -> Mostly uncharacterized, incl. PemK-like, MazF-like toxin of type II toxin-antitoxin system, and Protein of unknown function (DUF4065)
APT13902.1, APT13905.1, APT13906.1, APT13911.1, APT15354.1, APT15355.1, APT13914.1, APT13915.1, APT13916.1, APT13917.1, APT13918.1, APT14796.1, APT14797.1, APT14798.1 -> Mixed, incl. PemK-like, MazF-like toxin of type II toxin-antitoxin system, and Protein of unknown function (DUF4065)
APT13902.1, APT13905.1, APT13906.1, APT13911.1, APT15354.1, APT14796.1, APT14797.1, APT14798.1 -> Mixed, incl. Protein of unknown function (DUF4065), and HicB_like antitoxin of bacterial toxin-antitoxin system
lysS, leuS, proS, topA, ileS, argS -> aminoacyl-tRNA editing activity, and tRNA synthetases class II (D, K and N)
APT15355.1, APT13914.1, APT13915.1, APT13916.1, APT13917.1, APT13918.1 -> Mixed, incl. Fic/DOC family, and PemK-like, MazF-like toxin of type II toxin-antitoxin system
BUE77_RS00160, APT14020.1, APT14021.1, APT14022.1, APT14023.1 -> Response to pH, and Helix-turn-helix XRE-family like proteins
APT14872.1, APT14873.1, APT14874.1, APT14875.1, APT14876.1 -> Mixed, incl. Recombination-promoting nuclease RpnA, and Endodeoxyribonuclease activity
APT15357.1, sdaAA, sdaAB, APT13967.1, APT13968.1, APT13969.1 -> Mixed, incl. 4Fe-4S, and MIP18 family-like
APT13907.1, APT13908.1, APT13919.1, APT13920.1, APT13921.1, APT13922.1 -> RelB antitoxin, and mRNA catabolic process
APT13890.1, APT13892.1, APT13893.1, APT13894.1, APT13895.1 -> Protein adenylylation, and DNA strand exchange activity
APT13927.1, APT13928.1, APT13929.1, APT15289.1, APT15290.1, APT15332.1, APT15333.1, APT15334.1, APT15335.1, APT15337.1, APT15338.1, APT15339.1, APT15340.1, APT15341.1, APT15342.1, APT15343.1, APT15344.1, APT15345.1, APT15346.1 -> Mixed, incl. protein-DNA complex, and Response to oxygen-containing compound
APT15332.1, APT15333.1, APT15334.1, APT15335.1, APT15337.1, APT15338.1, APT15339.1, APT15340.1, APT15341.1, APT15342.1, APT15343.1, APT15344.1 -> Mostly uncharacterized, incl. Primosome complex
APT15338.1, APT15339.1, APT15340.1, APT15341.1, APT15342.1, APT15343.1, APT15344.1 -> Mixed, incl. Primosome complex
APT15352.1, APT13888.1, APT13889.1, BUE77_RS00070, APT13899.1, APT13900.1, APT13901.1, kup, BUE77_RS07080, APT15161.1, BUE77_RS08155, APT15348.1, APT15349.1 -> Mixed, incl. Fic/DOC family, and Transposition
BUE77_RS07080, APT15161.1, BUE77_RS08155, APT15348.1, APT15349.1 -> Mixed, incl. Fic/DOC family, and Helix-turn-helix XRE-family like proteins
APT14748.1, APT14749.1, APT14750.1, APT14751.1, APT14752.1 -> Uncharacterized
APT14611.1, ppaC, atpC, atpD, atpG, atpA, atpH, atpF, atpE, atpB, APT15005.1, prmC, prfA -> ATP synthesis, and RF-1 domain
atpC, atpD, atpG, atpA, atpH, atpF, atpE, atpB -> ATP synthesis
rnpA, mnmE, mnmG, cshA, acpS, BUE77_RS02870, APT14404.1, APT14440.1, APT14495.1, acpP, ylqF, rnhB, APT15382.1, engB, APT15033.1, APT15044.1, APT15092.1 -> Mixed, incl. GTP binding domain, and Fatty acid metabolism
cshA, acpS, APT14440.1, APT14495.1, acpP, ylqF, rnhB, APT15382.1, engB, APT15033.1, APT15044.1, APT15092.1 -> Mixed, incl. Fatty acid metabolism, and RNA pseudouridylate synthase
cshA, acpS, APT14440.1, acpP, engB, APT15044.1, APT15092.1 -> Mixed, incl. Fatty acid metabolism, and RNA pseudouridylate synthase
APT14080.1, APT14216.1, APT14435.1, trxB, clpP, hrcA, grpE, dnaK, dnaJ, msrB, msrA, APT14669.1, clpX, APT15081.1, trxA, groL, groS -> Chaperone, and Oxidoreductase activity, acting on a sulfur group of donors
APT14080.1, APT14216.1, APT14435.1, clpP, hrcA, grpE, dnaK, dnaJ, clpX, groL, groS -> Chaperone, and Negative regulation of sporulation
hrcA, grpE, dnaK, dnaJ, groL, groS -> Protein folding
APT14193.1, pth, mfd, APT14198.1, tilS -> Mixed, incl. UvrB, interaction domain, and S1 domain
APT13977.1, xth, dnaB, APT14026.1, ssb, gyrA, gyrB, recF, yaaA, dnaN, dnaA, dnaX, APT14301.1, APT14333.1, recA, uvrB, uvrA, ung, APT14496.1, lexA, polC, parE, parC, ssb-2, APT14793.1, APT14899.1, uvrC, holA, polA, mutS2, APT15145.1, ruvX, APT15147.1, alaS, APT15149.1, APT15150.1, dinB, ruvB, ruvA, mutL, mutS, APT15229.1, APT15328.1, APT15336.1 -> Homologous recombination, and DNA repair
xth, dnaB, APT14026.1, ssb, gyrA, gyrB, recF, yaaA, dnaN, dnaA, dnaX, APT14301.1, ung, APT14496.1, polC, parE, parC, ssb-2, APT14899.1, holA, polA, APT15229.1, APT15328.1, APT15336.1 -> DNA replication, and DNA topoisomerase, type IIA-like domain superfamily
xth, dnaN, dnaX, APT14301.1, ung, APT14496.1, polC, APT14899.1, holA, polA, APT15229.1 -> DNA polymerase activity
